LPS lipid A biosynthesis in Levilactobacillus namurensis DSM 19117

Class: Bacterial outer membrane biogenesis. Proteins placed by automatic annotation (unreviewed entries).

Member: UDP-N-acetylglucosamine diphosphorylase (EC 2.7.7.23); glucosamine-1-phosphate N-acetyltransferase (EC 2.3.1.157). Genes: glmU (FD30_GL001734, A0A0R1JXQ4)
  N-acetyl-alpha-D-glucosamine 1-phosphate + UTP + H(+) = UDP-N-acetyl-alpha-D-glucosamine + diphosphate [RHEA:13509]
  alpha-D-glucosamine 1-phosphate + acetyl-CoA = N-acetyl-alpha-D-glucosamine 1-phosphate + CoA + H(+) [RHEA:13725]
